Organism: Mus musculus (translated from human by orthology)
Evidence: text mining, prediction, high-throughput screens or automatic expansion of pathway diagrams; not curated as such by hand

Text-mined or predicted regulation:
Transcription factors without a cited paper, each regulates transcription of [this gene product]: Ctcf, Gata2 [PAZAR, DoRothEA confidence D]

Target: Or7g19
Identifier: Q7TRG9